OVOL2: predicted functional interactions
Reactome functional interaction network. Organism: Homo sapiens.

- OVOL2 has a predicted functional interaction (classifier score) with SMAD7 (0.88), STAT1 (0.88), ZNF496 (0.89).